Organism: Actinidia chinensis
Source: MapMan bin assignment (PLAZA 5.0)

Genes assigned to this bin (1):
- Actinidia00687

MapMan bin: Protein homeostasis > ubiquitin-proteasome system > ubiquitin-fold protein conjugation > Cullin-based ubiquitylation complexes > CUL3-BTB E3 ubiquitin ligase complexes > BTB/POZ substrate adaptor activities > substrate adaptor (SETH6)
Identifier: 19.2.2.8.2.2.11
Parent bin: Protein homeostasis > ubiquitin-proteasome system > ubiquitin-fold protein conjugation > Cullin-based ubiquitylation complexes > CUL3-BTB E3 ubiquitin ligase complexes > BTB/POZ substrate adaptor activities
